A KEGG organism pathway
Organism: Alosa sapidissima (American shad) (Eukaryotes > Animals > Fishes > other Teleostei)
Derived from the reference map by orthology, which does not show that the pathway is active here.

Reaction sequence 1
(1) AMP => IMP. AMP + H2O <=> IMP + Ammonia (R00181, EC 3.5.4.6). Catalysed by AMP deaminase: 121706452, ampd2b (121712866), ampd1 (121713678), ampd3b (121724395).
(2) IMP => Inosine. IMP + H2O <=> Inosine + Orthophosphate (R01126, EC 3.1.3.5). Catalysed by 5'-nucleotidase: nt5c2l1 (121680887), nt5c2a (121684918), 121690353, nt5c1aa (121696182), 121705677, 121711463, nt5c2b (121719225), nt5c1ab (121722750), 121723471; 5'-nucleotidase: nt5e (121711606).
(3) From the substrate of step 1: AMP => Adenosine. AMP + H2O <=> Adenosine + Orthophosphate (R00183, EC 3.1.3.5). Catalysed by 5'-nucleotidase: nt5c2l1, nt5c2a, 121690353, nt5c1aa, 121705677, 121711463, nt5c2b, nt5c1ab, 121723471; 5'-nucleotidase: nt5e.
(4) Adenosine => Inosine. Adenosine + H2O <=> Inosine + Ammonia (R01560, EC 3.5.4.4). Catalysed by adenosine deaminase: ada (121714281); purine-nucleoside/S-methyl-5'-thioadenosine phosphorylase / adenosine deaminase: lacc1 (121689923); adenosine deaminase CECR1: ada2b (121697656), ada2a (121723257).
(5) Inosine <=> Hypoxanthine. Inosine + Orthophosphate <=> Hypoxanthine + alpha-D-Ribose 1-phosphate (R01863, EC 2.4.2.1). Catalysed by purine-nucleoside phosphorylase: 121688195, pnp5a (121689465), pnp4a (121707478), pnp4b (121719986), 121720879, pnp6 (121724648); purine-nucleoside/S-methyl-5'-thioadenosine phosphorylase / adenosine deaminase: lacc1.
(6) Hypoxanthine => Xanthine. Hypoxanthine + NAD+ + H2O <=> Xanthine + NADH + H+ (R01768, EC 1.17.1.4). Catalysed by xanthine dehydrogenase/oxidase: xdh (121693589). Alternatively: Hypoxanthine + Oxygen + H2O <=> Xanthine + Hydrogen peroxide (R01769, EC 1.17.3.2). Catalysed by xanthine dehydrogenase/oxidase: xdh.
(7) Xanthine => Urate. Xanthine + NAD+ + H2O <=> Urate + NADH + H+ (R02103, EC 1.17.1.4). Catalysed by xanthine dehydrogenase/oxidase: xdh. Alternatively: Xanthine + H2O + Oxygen <=> Urate + Hydrogen peroxide (R02107, EC 1.17.3.2). Catalysed by xanthine dehydrogenase/oxidase: xdh.

Reaction sequence 2
(1) Xanthine => Urate. Reaction R02103 (xdh), as in step 7 of reaction sequence 1. Alternatively: Reaction R02107 (xdh), as in step 7 of reaction sequence 1.
(2) Urate => 5-Hydroxyisourate. Urate + Oxygen + H2O <=> 5-Hydroxyisourate + Hydrogen peroxide (R02106, EC 1.7.3.3). Catalysed by urate oxidase: uox (121677865).
(3) 5-Hydroxyisourate => 5-Hydroxy-2-oxo-4-ureido-2,5-dihydro-1H-imidazole-5-carboxylate. 5-Hydroxyisourate + H2O <=> 5-Hydroxy-2-oxo-4-ureido-2,5-dihydro-1H-imidazole-5-carboxylate (R06601, EC 3.5.2.17). Catalysed by 5-hydroxyisourate hydrolase: uraha (121681990), urahb (121724319).
(4) 5-Hydroxy-2-oxo-4-ureido-2,5-dihydro-1H-imidazole-5-carboxylate => (S)-Allantoin. 5-Hydroxy-2-oxo-4-ureido-2,5-dihydro-1H-imidazole-5-carboxylate <=> (S)-Allantoin + CO2 (R06604, EC 4.1.1.97). Catalysed by 2-oxo-4-hydroxy-4-carboxy-5-ureidoimidazoline decarboxylase: urad (121688867).
(5) (S)-Allantoin <=> Allantoate. (S)-Allantoin + H2O <=> Allantoate (R02425, EC 3.5.2.5). Catalysed by allantoinase: zgc:103559 (121678466).
(6) Allantoate <=> Urea. Allantoate + H2O <=> (S)-Ureidoglycolate + Urea (R02422, EC 3.5.3.4). Catalysed by allantoicase: allc (121711615).

Reaction sequence 3
(1) IMP => N6-(1,2-Dicarboxyethyl)-AMP. GTP + IMP + L-Aspartate <=> GDP + Orthophosphate + N6-(1,2-Dicarboxyethyl)-AMP (R01135, EC 6.3.4.4). Catalysed by adenylosuccinate synthase: adss2 (121685098), adss1 (121693393), adss2l (121709710), 121711028.
(2) N6-(1,2-Dicarboxyethyl)-AMP => AMP. N6-(1,2-Dicarboxyethyl)-AMP <=> Fumarate + AMP (R01083, EC 4.3.2.2). Catalysed by adenylosuccinate lyase: adsl (121706075).
(3) AMP <=> ADP. ATP + AMP <=> 2 ADP (R00127, EC 2.7.4.3). Catalysed by adenylate kinase: ak4 (121678088), ak1 (121681025), ak7b (121693362), ak2 (121695956), ak8 (121715161), ak5l (121716105), ak5 (121721022); adenylate kinase: ak6 (121715883); adenylate/nucleoside-diphosphate kinase: ak9 (121711211). Alternatively: Nucleoside triphosphate + AMP <=> NDP + ADP (R00333, EC 2.7.4.10). Catalysed by nucleoside-triphosphate--adenylate kinase: ak3 (121679628).
(4) ADP <=> ATP. ATP + NDP <=> ADP + Nucleoside triphosphate (R00331, EC 2.7.4.6). Catalysed by nucleoside-diphosphate kinase: nme2a (121700091), nme4 (121704666), 121705386, nme3 (121706072), nme6 (121711999), nme7 (121724849); adenylate/nucleoside-diphosphate kinase: ak9.

Reaction sequence 4
(1) IMP => Xanthosine 5'-phosphate. IMP + NAD+ + H2O <=> Xanthosine 5'-phosphate + NADH + H+ (R01130, EC 1.1.1.205). Catalysed by IMP dehydrogenase: impdh1b (121697242), impdh2 (121713860), impdh1a (121724463).
(2) Xanthosine 5'-phosphate => GMP. ATP + Xanthosine 5'-phosphate + Ammonia <=> AMP + Diphosphate + GMP (R01230, EC 6.3.5.2). Catalysed by GMP synthase (glutamine-hydrolysing): gmps (121683308). Alternatively: ATP + Xanthosine 5'-phosphate + L-Glutamine + H2O <=> AMP + Diphosphate + GMP + L-Glutamate (R01231, EC 6.3.5.2). Catalysed by GMP synthase (glutamine-hydrolysing): gmps.
(3) GMP <=> GDP. ATP + GMP <=> ADP + GDP (R00332, EC 2.7.4.8). Catalysed by guanylate kinase: guk1a (121709174).
(4) GDP <=> GTP. ATP + GDP <=> ADP + GTP (R00330, EC 2.7.4.6). Catalysed by nucleoside-diphosphate kinase: nme2a, nme4, 121705386, nme3, nme6, nme7; adenylate/nucleoside-diphosphate kinase: ak9.

Reaction sequence 5
(1) GMP => Guanosine. GMP + H2O <=> Guanosine + Orthophosphate (R01227, EC 3.1.3.5). Catalysed by 5'-nucleotidase: nt5c2l1, nt5c2a, 121690353, nt5c1aa, 121705677, 121711463, nt5c2b, nt5c1ab, 121723471; 5'-nucleotidase: nt5e.
(2) Guanosine <=> Guanine. Guanosine + Orthophosphate <=> Guanine + alpha-D-Ribose 1-phosphate (R02147, EC 2.4.2.1). Catalysed by purine-nucleoside phosphorylase: 121688195, pnp5a, pnp4a, pnp4b, 121720879, pnp6; purine-nucleoside/S-methyl-5'-thioadenosine phosphorylase / adenosine deaminase: lacc1.
(3) Guanine => Xanthine. Guanine + H2O <=> Xanthine + Ammonia (R01676, EC 3.5.4.3). Catalysed by guanine deaminase: gda (121714804).
(4) Xanthine => Urate. Reaction R02103 (xdh), as in step 7 of reaction sequence 1. Alternatively: Reaction R02107 (xdh), as in step 7 of reaction sequence 1.

Reaction sequence 6
(1) ADP => dADP. dADP + Thioredoxin disulfide + H2O <=> Thioredoxin + ADP (R02017, EC 1.17.4.1). Catalysed by ribonucleoside-diphosphate reductase subunit M1: rrm1 (121695927); ribonucleoside-diphosphate reductase subunit M2: rrm2b (121695632), 121711409.
(2) dADP <=> dATP. ATP + dADP <=> ADP + dATP (R01137, EC 2.7.4.6). Catalysed by nucleoside-diphosphate kinase: nme2a, nme4, 121705386, nme3, nme6, nme7; adenylate/nucleoside-diphosphate kinase: ak9.
(3) New starting compound: GDP => dGDP. dGDP + Thioredoxin disulfide + H2O <=> GDP + Thioredoxin (R02019, EC 1.17.4.1). Catalysed by ribonucleoside-diphosphate reductase subunit M1: rrm1; ribonucleoside-diphosphate reductase subunit M2: rrm2b, 121711409.
(4) dGDP <=> dGTP. ATP + dGDP <=> ADP + dGTP (R01857, EC 2.7.4.6). Catalysed by nucleoside-diphosphate kinase: nme2a, nme4, 121705386, nme3, nme6, nme7; adenylate/nucleoside-diphosphate kinase: ak9.
(5) New starting compound: CDP => dCDP. dCDP + Thioredoxin disulfide + H2O <=> Thioredoxin + CDP (R02024, EC 1.17.4.1). Catalysed by ribonucleoside-diphosphate reductase subunit M1: rrm1; ribonucleoside-diphosphate reductase subunit M2: rrm2b, 121711409.
(6) dCDP => dCTP. ATP + dCDP <=> ADP + dCTP (R02326, EC 2.7.4.6). Catalysed by nucleoside-diphosphate kinase: nme2a, nme4, 121705386, nme3, nme6, nme7; adenylate/nucleoside-diphosphate kinase: ak9.
(7) New starting compound: UDP => dUDP. dUDP + Thioredoxin disulfide + H2O <=> Thioredoxin + UDP (R02018, EC 1.17.4.1). Catalysed by ribonucleoside-diphosphate reductase subunit M1: rrm1; ribonucleoside-diphosphate reductase subunit M2: rrm2b, 121711409.
(8) dUDP => dUTP. ATP + dUDP <=> ADP + dUTP (R02331, EC 2.7.4.6). Catalysed by nucleoside-diphosphate kinase: nme2a, nme4, 121705386, nme3, nme6, nme7; adenylate/nucleoside-diphosphate kinase: ak9.

Reaction sequence 7 (genes listed for only part of it)
(1) 5-Phospho-alpha-D-ribose 1-diphosphate + L-Glutamine => 5-Phosphoribosylamine. 5-Phosphoribosylamine + Diphosphate + L-Glutamate <=> L-Glutamine + 5-Phospho-alpha-D-ribose 1-diphosphate + H2O (R01072, EC 2.4.2.14). Catalysed by amidophosphoribosyltransferase: ppat (121724959).
(2) 5-Phosphoribosylamine => 5'-Phosphoribosylglycinamide. ATP + 5-Phosphoribosylamine + Glycine <=> ADP + Orthophosphate + 5'-Phosphoribosylglycinamide (R04144, EC 6.3.4.13). Catalysed by phosphoribosylamine--glycine ligase / phosphoribosylglycinamide formyltransferase / phosphoribosylformylglycinamidine cyclo-ligase: gart (121697294).
(3) 5'-Phosphoribosylglycinamide => 5'-Phosphoribosyl-N-formylglycinamide. 10-Formyltetrahydrofolate + 5'-Phosphoribosylglycinamide <=> Tetrahydrofolate + 5'-Phosphoribosyl-N-formylglycinamide (R04325, EC 2.1.2.2). Catalysed by phosphoribosylamine--glycine ligase / phosphoribosylglycinamide formyltransferase / phosphoribosylformylglycinamidine cyclo-ligase: gart.
(4) 5'-Phosphoribosyl-N-formylglycinamide => 2-(Formamido)-N1-(5'-phosphoribosyl)acetamidine. ATP + 5'-Phosphoribosyl-N-formylglycinamide + L-Glutamine + H2O <=> ADP + Orthophosphate + 2-(Formamido)-N1-(5'-phosphoribosyl)acetamidine + L-Glutamate (R04463, EC 6.3.5.3). Catalysed by phosphoribosylformylglycinamidine synthase: pfas (121677701).
(5) 2-(Formamido)-N1-(5'-phosphoribosyl)acetamidine => Aminoimidazole ribotide. ATP + 2-(Formamido)-N1-(5'-phosphoribosyl)acetamidine <=> ADP + Orthophosphate + Aminoimidazole ribotide (R04208, EC 6.3.3.1). Catalysed by phosphoribosylamine--glycine ligase / phosphoribosylglycinamide formyltransferase / phosphoribosylformylglycinamidine cyclo-ligase: gart.
(6) Aminoimidazole ribotide => 5-Carboxyamino-1-(5-phospho-D-ribosyl)imidazole. Reaction R07404. No gene is listed for this step.
(7) 5-Carboxyamino-1-(5-phospho-D-ribosyl)imidazole <=> 1-(5-Phospho-D-ribosyl)-5-amino-4-imidazolecarboxylate. Reaction R07405. No gene is listed for this step.
(8) 1-(5-Phospho-D-ribosyl)-5-amino-4-imidazolecarboxylate <=> 1-(5'-Phosphoribosyl)-5-amino-4-(N-succinocarboxamide)-imidazole. Reaction R04591. No gene is listed for this step.
(9) 1-(5'-Phosphoribosyl)-5-amino-4-(N-succinocarboxamide)-imidazole <=> 1-(5'-Phosphoribosyl)-5-amino-4-imidazolecarboxamide. 1-(5'-Phosphoribosyl)-5-amino-4-(N-succinocarboxamide)-imidazole <=> Fumarate + 1-(5'-Phosphoribosyl)-5-amino-4-imidazolecarboxamide (R04559, EC 4.3.2.2). Catalysed by adenylosuccinate lyase: adsl.
(10) 1-(5'-Phosphoribosyl)-5-amino-4-imidazolecarboxamide => 1-(5'-Phosphoribosyl)-5-formamido-4-imidazolecarboxamide. 10-Formyltetrahydrofolate + 1-(5'-Phosphoribosyl)-5-amino-4-imidazolecarboxamide <=> Tetrahydrofolate + 1-(5'-Phosphoribosyl)-5-formamido-4-imidazolecarboxamide (R04560, EC 2.1.2.3). Catalysed by phosphoribosylaminoimidazolecarboxamide formyltransferase / IMP cyclohydrolase: atic (121699057).
(11) 1-(5'-Phosphoribosyl)-5-formamido-4-imidazolecarboxamide <=> IMP. IMP + H2O <=> 1-(5'-Phosphoribosyl)-5-formamido-4-imidazolecarboxamide (R01127, EC 3.5.4.10). Catalysed by phosphoribosylaminoimidazolecarboxamide formyltransferase / IMP cyclohydrolase: atic.

Further reactions
  D-Ribose 5-phosphate => 5-Phospho-alpha-D-ribose 1-diphosphate. ATP + D-Ribose 5-phosphate <=> AMP + 5-Phospho-alpha-D-ribose 1-diphosphate (R01049, EC 2.7.6.1). Catalysed by ribose-phosphate pyrophosphokinase: 121694819, 121697229, prps1a (121708791).
  1-(5'-Phosphoribosyl)-5-amino-4-imidazolecarboxamide <=> 5-Amino-4-imidazolecarboxyamide. 1-(5'-Phosphoribosyl)-5-amino-4-imidazolecarboxamide + Diphosphate <=> 5-Amino-4-imidazolecarboxyamide + 5-Phospho-alpha-D-ribose 1-diphosphate (R04378, EC 2.4.2.7). Catalysed by adenine phosphoribosyltransferase: aprt (121681537).
  Hypoxanthine => IMP. IMP + Diphosphate <=> Hypoxanthine + 5-Phospho-alpha-D-ribose 1-diphosphate (R01132, EC 2.4.2.8). Catalysed by hypoxanthine phosphoribosyltransferase: hprt1 (121694360), hprt1l (121724461).
  Adenine <=> Deoxyadenosine. Deoxyadenosine + Orthophosphate <=> Adenine + 2-Deoxy-D-ribose 1-phosphate (R02557, EC 2.4.2.1). Catalysed by purine-nucleoside phosphorylase: 121688195, pnp5a, pnp4a, pnp4b, 121720879, pnp6.
  Deoxyadenosine => dAMP. ATP + Deoxyadenosine <=> ADP + dAMP (R02089, EC 2.7.1.76). Catalysed by deoxycitidine/deoxyadenosine/deoxyguanosine kinase: dck (121680647), zgc:110540 (121710107).
  dAMP <=> dADP. ATP + dAMP <=> ADP + dADP (R01547, EC 2.7.4.3). Catalysed by adenylate kinase: ak4, ak1, ak7b, ak2, ak8, ak5l, ak5; adenylate kinase: ak6; adenylate/nucleoside-diphosphate kinase: ak9.
  dAMP <=> Deoxyadenosine. dAMP + H2O <=> Deoxyadenosine + Orthophosphate (R02088, EC 3.1.3.5, 3.1.3.89). Catalysed by 5'-nucleotidase: nt5c2l1, nt5c2a, 121690353, nt5c1aa, 121705677, 121711463, nt5c2b, nt5c1ab, 121723471; 5'-deoxynucleotidase: hddc2 (121711720); 5'-nucleotidase: nt5e.
  Deoxyadenosine => Deoxyinosine. Deoxyadenosine + H2O <=> Deoxyinosine + Ammonia (R02556, EC 3.5.4.4). Catalysed by adenosine deaminase: ada; adenosine deaminase CECR1: ada2b, ada2a.
  Deoxyinosine <=> Hypoxanthine. Deoxyinosine + Orthophosphate <=> Hypoxanthine + 2-Deoxy-D-ribose 1-phosphate (R02748, EC 2.4.2.1). Catalysed by purine-nucleoside phosphorylase: 121688195, pnp5a, pnp4a, pnp4b, 121720879, pnp6.
  Adenine => 8-Hydroxyadenine. Adenine + NAD+ + H2O <=> 8-Hydroxyadenine + NADH + H+ (R12987, EC 1.17.1.4). Catalysed by xanthine dehydrogenase/oxidase: xdh.
  8-Hydroxyadenine => 2,8-Dihydroxyadenine. 8-Hydroxyadenine + NAD+ + H2O <=> 2,8-Dihydroxyadenine + NADH + H+ (R12988, EC 1.17.1.4). Catalysed by xanthine dehydrogenase/oxidase: xdh.
  8-Hydroxyadenine => 2,8-Dihydroxyadenine. 8-Hydroxyadenine + H2O + Oxygen <=> 2,8-Dihydroxyadenine + Hydrogen peroxide (R12990, EC 1.17.3.2). Catalysed by xanthine dehydrogenase/oxidase: xdh.
  Adenine => 8-Hydroxyadenine. Adenine + H2O + Oxygen <=> 8-Hydroxyadenine + Hydrogen peroxide (R12989, EC 1.17.3.2). Catalysed by xanthine dehydrogenase/oxidase: xdh.
  AMP <=> Adenine. AMP + Diphosphate <=> Adenine + 5-Phospho-alpha-D-ribose 1-diphosphate (R00190, EC 2.4.2.7). Catalysed by adenine phosphoribosyltransferase: aprt.
  Adenosine <=> AMP. ATP + Adenosine <=> ADP + AMP (R00185, EC 2.7.1.20). Catalysed by adenosine kinase: adka (121685203), adkb (121700724).
  Adenosine <=> Adenine. Adenosine + Orthophosphate <=> Adenine + alpha-D-Ribose 1-phosphate (R01561, EC 2.4.2.1). Catalysed by purine-nucleoside phosphorylase: 121688195, pnp5a, pnp4a, pnp4b, 121720879, pnp6; purine-nucleoside/S-methyl-5'-thioadenosine phosphorylase / adenosine deaminase: lacc1.
  Xanthine => Xanthosine 5'-phosphate. Xanthosine 5'-phosphate + Diphosphate <=> Xanthine + 5-Phospho-alpha-D-ribose 1-diphosphate (R02142, EC 2.4.2.8). Catalysed by hypoxanthine phosphoribosyltransferase: hprt1, hprt1l.
  Xanthosine 5'-phosphate => Xanthosine. Xanthosine 5'-phosphate + H2O <=> Xanthosine + Orthophosphate (R02719, EC 3.1.3.5). Catalysed by 5'-nucleotidase: nt5c2l1, nt5c2a, 121690353, nt5c1aa, 121705677, 121711463, nt5c2b, nt5c1ab, 121723471; 5'-nucleotidase: nt5e.
  Xanthosine <=> Xanthine. Xanthosine + Orthophosphate <=> Xanthine + alpha-D-Ribose 1-phosphate (R02297, EC 2.4.2.1). Catalysed by purine-nucleoside phosphorylase: 121688195, pnp5a, pnp4a, pnp4b, 121720879, pnp6.
  ADP => AMP. ADP + H2O <=> AMP + Orthophosphate (R00122, EC 3.6.1.5). Catalysed by apyrase: entpd1 (121697123), entpd8 (121706597), entpd3 (121720971).
  P1,P4-Bis(5'-adenosyl)tetraphosphate => ATP. P1,P4-Bis(5'-adenosyl)tetraphosphate + H2O <=> ATP + AMP (R00184, EC 3.6.1.17). Catalysed by bis(5'-nucleosidyl)-tetraphosphatase: nudt2 (121679536).
  ATP => ADP. ATP + H2O <=> ADP + Orthophosphate (R00086, EC 3.6.1.15, 3.6.1.5, 3.6.1.-). Catalysed by adenosinetriphosphatase: 121680581, entpd2a.2 (121714692); apyrase: entpd1, entpd8, entpd3; nucleoside-triphosphatase: ntpcr (121685178).
  ATP => AMP. ATP + H2O <=> AMP + Diphosphate (R00087, EC 3.6.1.9). Catalysed by ectonucleotide pyrophosphatase/phosphodiesterase family member 1/3: 121695858, enpp1 (121711785).
  ATP => 3',5'-Cyclic AMP. ATP <=> 3',5'-Cyclic AMP + Diphosphate (R00089, EC 4.6.1.1). Catalysed by adenylate cyclase 1: 121677507, 121724947; adenylate cyclase 2: adcy2b (121695193), adcy2a (121721190); adenylate cyclase 3: 121712349, adcy3a (121720633); adenylate cyclase 5: adcy5 (121704064); adenylate cyclase 6: adcy6b (121713594), adcy6a (121713660); adenylate cyclase 7: adcy7 (121681415); adenylate cyclase 8: adcy8 (121692625), si:ch211-132f19.7 (121692897), si:dkey-206f10.1 (121711496); adenylate cyclase 9: adcy9a (121719857); adenylate cyclase 10: 121684102.
  3',5'-Cyclic AMP => AMP. 3',5'-Cyclic AMP + H2O <=> AMP (R00191, EC 3.1.4.17, 3.1.4.53). Catalysed by cAMP-specific phosphodiesterase 4: pde4cb (121677543), 121678409, 121680330, pde4ca (121704059), pde4a (121705502), pde4d (121715362), pde4ba (121724968); cGMP-inhibited 3',5'-cyclic phosphodiesterase B: pde3b (121682099); dual 3',5'-cyclic-AMP and -GMP phosphodiesterase 11: pde11a (121704019), pde11al (121720670); calcium/calmodulin-dependent 3',5'-cyclic nucleotide phosphodiesterase: 121687989, pde1a (121688155), 121707872; cGMP-dependent 3',5'-cyclic phosphodiesterase: pde2a (121683336), 121710042; high affinity cAMP-specific 3',5'-cyclic phosphodiesterase 7: pde7a (121688106), 121692633, 121711072; high affinity cAMP-specific and IBMX-insensitive 3',5'-cyclic phosphodiesterase 8: pde8a (121682170); cAMP and cAMP-inhibited cGMP 3',5'-cyclic phosphodiesterase 10: pde10a (121685365); cGMP-inhibited 3',5'-cyclic phosphodiesterase A: pde3a (121697638), 121724304.
  GMP => IMP. IMP + Ammonia + NADP+ <=> GMP + NADPH + H+ (R01134, EC 1.7.1.7). Catalysed by GMP reductase: gmpr2 (121689378), gmpr (121695132).
  Guanine => GMP. GMP + Diphosphate <=> Guanine + 5-Phospho-alpha-D-ribose 1-diphosphate (R01229, EC 2.4.2.8). Catalysed by hypoxanthine phosphoribosyltransferase: hprt1, hprt1l.
  GDP => GMP. GDP + H2O <=> GMP + Orthophosphate (R00328, EC 3.6.1.5, 3.6.1.6). Catalysed by apyrase: entpd1, entpd8, entpd3; ectonucleoside triphosphate diphosphohydrolase 5/6: entpd6 (121685010), 121708581, 121711303; soluble calcium-activated nucleotidase 1: cant1a (121705700); ectonucleoside triphosphate diphosphohydrolase 4: entpd4 (121715223).
  dGTP => dGMP. dGTP + H2O <=> dGMP + Diphosphate (R01855, EC 3.6.1.-). Catalysed by XTP/dITP diphosphohydrolase: itpa (121678174).
  dGMP <=> Deoxyguanosine. dGMP + H2O <=> Deoxyguanosine + Orthophosphate (R01968, EC 3.1.3.5, 3.1.3.89). Catalysed by 5'-nucleotidase: nt5c2l1, nt5c2a, 121690353, nt5c1aa, 121705677, 121711463, nt5c2b, nt5c1ab, 121723471; 5'-deoxynucleotidase: hddc2; 5'-nucleotidase: nt5e.
  Deoxyguanosine <=> dGMP. ATP + Deoxyguanosine <=> ADP + dGMP (R01967, EC 2.7.1.113). Catalysed by deoxycitidine/deoxyadenosine/deoxyguanosine kinase: dck, zgc:110540; deoxyguanosine kinase: dguok (121715267).
  dGMP <=> dGDP. ATP + dGMP <=> ADP + dGDP (R02090, EC 2.7.4.8). Catalysed by guanylate kinase: guk1a.
  N6-Succino-2-amino-2'-deoxyadenylate => dZMP. N6-Succino-2-amino-2'-deoxyadenylate <=> dZMP + Fumarate (R12851, EC 4.3.2.2). Catalysed by adenylosuccinate lyase: adsl.
  dZMP => dZDP. dZMP + ATP <=> dZDP + ADP (R12852, EC 2.7.4.8). Catalysed by guanylate kinase: guk1a.
  dZDP => dZTP. dZDP + ATP <=> dZTP + ADP (R12853, EC 2.7.4.6). Catalysed by nucleoside-diphosphate kinase: nme2a, nme4, 121705386, nme3, nme6, nme7.
  Deoxyguanosine <=> Guanine. Deoxyguanosine + Orthophosphate <=> Guanine + 2-Deoxy-D-ribose 1-phosphate (R01969, EC 2.4.2.1). Catalysed by purine-nucleoside phosphorylase: 121688195, pnp5a, pnp4a, pnp4b, 121720879, pnp6.
  GTP => GDP. GTP + H2O <=> GDP + Orthophosphate (R00335, EC 3.6.1.5). Catalysed by apyrase: entpd1, entpd8, entpd3.
  GTP => GMP. GTP + H2O <=> GMP + Diphosphate (R00426, EC 3.6.1.9). Catalysed by ectonucleotide pyrophosphatase/phosphodiesterase family member 1/3: 121695858, enpp1.
  Guanosine 3'-diphosphate 5'-triphosphate <=> Guanosine 3',5'-bis(diphosphate). Guanosine 3'-diphosphate 5'-triphosphate + H2O <=> Guanosine 3',5'-bis(diphosphate) + Orthophosphate (R03409, EC 3.6.1.11). Catalysed by exopolyphosphatase: prune1 (121721155).
  Guanosine 3',5'-bis(diphosphate) <=> GDP. Guanosine 3',5'-bis(diphosphate) + H2O <=> GDP + Diphosphate (R00336, EC 3.1.7.2). Catalysed by guanosine-3',5'-bis(diphosphate) 3'-pyrophosphohydrolase: hddc3 (121682465).
  GTP => 3',5'-Cyclic GMP. GTP <=> 3',5'-Cyclic GMP + Diphosphate (R00434, EC 4.6.1.1, 4.6.1.2). Catalysed by guanylate cyclase, other: 121681431, 121720924; adenylate cyclase 1: 121677507, 121724947; adenylate cyclase 2: adcy2b, adcy2a; adenylate cyclase 3: 121712349, adcy3a; adenylate cyclase 5: adcy5; adenylate cyclase 6: adcy6b, adcy6a; adenylate cyclase 7: adcy7; adenylate cyclase 8: adcy8, si:ch211-132f19.7, si:dkey-206f10.1; adenylate cyclase 9: adcy9a; adenylate cyclase 10: 121684102; guanylate cyclase soluble subunit alpha: gucy1a2 (121684287), gucy1a1 (121709503); guanylate cyclase soluble subunit beta: 121684221, gucy1b2 (121698075), gucy1b1 (121709511); heat-stable enterotoxin receptor: gucy2cb (121700014), gucy2ca (121706305); guanylate cyclase 2D/E: 121689549, gucy2d (121709689); guanylate cyclase 2F: gucy2f (121683855), gc2 (121690213), 121709085; atrial natriuretic peptide receptor 1: npr1a (121695379), npr1b (121720625); atrial natriuretic peptide receptor 2: 121678369, 121680343, 121690390; guanylate cyclase 2G: gucy2g (121696831).
  3',5'-Cyclic GMP => GMP. 3',5'-Cyclic GMP + H2O <=> GMP (R01234, EC 3.1.4.17, 3.1.4.35). Catalysed by rod cGMP-specific 3',5'-cyclic phosphodiesterase subunit alpha: pde6a (121681588); cGMP-inhibited 3',5'-cyclic phosphodiesterase B: pde3b; dual 3',5'-cyclic-AMP and -GMP phosphodiesterase 11: pde11a, pde11al; calcium/calmodulin-dependent 3',5'-cyclic nucleotide phosphodiesterase: 121687989, pde1a, 121707872; rod cGMP-specific 3',5'-cyclic phosphodiesterase subunit beta: pde6b (121680822); cone cGMP-specific 3',5'-cyclic phosphodiesterase subunit alpha': 121685469, pde6c (121700504); retinal rod rhodopsin-sensitive cGMP 3',5'-cyclic phosphodiesterase subunit delta: pde6d (121677648); retinal rod rhodopsin-sensitive cGMP 3',5'-cyclic phosphodiesterase subunit gamma: pde6gb (121699711), 121705225; high affinity cGMP-specific 3',5'-cyclic phosphodiesterase 9: 121688807, 121689883, 121708573; cGMP-specific 3',5'-cyclic phosphodiesterase: pde5ab (121689811); cGMP-dependent 3',5'-cyclic phosphodiesterase: pde2a, 121710042; cAMP and cAMP-inhibited cGMP 3',5'-cyclic phosphodiesterase 10: pde10a; cGMP-inhibited 3',5'-cyclic phosphodiesterase A: pde3a, 121724304.
  GTP => P1,P4-Bis(5'-guanosyl) tetraphosphate. P1,P4-Bis(5'-guanosyl) tetraphosphate + H2O <=> GTP + GMP (R01232, EC 3.6.1.17). Catalysed by bis(5'-nucleosidyl)-tetraphosphatase: nudt2.
  P1,P3-Bis(5'-adenosyl) triphosphate => ADP. P1,P3-Bis(5'-adenosyl) triphosphate + H2O <=> ADP + AMP (R00187, EC 3.6.1.29). Catalysed by bis(5'-adenosyl)-triphosphatase: fhit (121707650); ectonucleotide pyrophosphatase/phosphodiesterase family member 4: enpp4 (121693094).
  ITP => IDP. ITP + H2O <=> IDP + Orthophosphate (R00719, EC 3.6.1.5). Catalysed by apyrase: entpd1, entpd8, entpd3.
  IDP <=> ITP. ATP + IDP <=> ADP + ITP (R00722, EC 2.7.4.6). Catalysed by nucleoside-diphosphate kinase: nme2a, nme4, 121705386, nme3, nme6, nme7; adenylate/nucleoside-diphosphate kinase: ak9.
  ITP => IMP. ITP + H2O <=> IMP + Diphosphate (R00720, EC 3.6.1.66). Catalysed by XTP/dITP diphosphohydrolase: itpa.
  IDP => IMP. IDP + H2O <=> IMP + Orthophosphate (R00961, EC 3.6.1.5, 3.6.1.6, 3.6.1.64). Catalysed by apyrase: entpd1, entpd8, entpd3; ectonucleoside triphosphate diphosphohydrolase 5/6: entpd6, 121708581, 121711303; soluble calcium-activated nucleotidase 1: cant1a; ectonucleoside triphosphate diphosphohydrolase 4: entpd4; U8 snoRNA-decapping enzyme: zgc:103759 (121713667).
  ADP-ribose => D-Ribose 5-phosphate. ADP-ribose + H2O <=> AMP + D-Ribose 5-phosphate (R01054, EC 3.6.1.13, 3.6.1.53). Catalysed by manganese-dependent ADP-ribose/CDP-alcohol diphosphatase: adprm (121700078); ADP-ribose diphosphatase / 8-oxo-dGDP phosphatase / ADP-D-ribose pyrophosphorylase: nudt5 (121697543); ADP-ribose diphosphatase: nudt9 (121699562).
  alpha-D-Ribose 1-phosphate <=> D-Ribose 5-phosphate (R01057, EC 5.4.2.2, 5.4.2.7). Catalysed by phosphoglucomutase: pgm1 (121677533), 121678652; phosphoglucomutase / phosphopentomutase: pgm2 (121720207).
  P1,P4-Bis(5'-xanthosyl) tetraphosphate => XTP. P1,P4-Bis(5'-xanthosyl) tetraphosphate + H2O <=> XTP + Xanthosine 5'-phosphate (R02805, EC 3.6.1.17). Catalysed by bis(5'-nucleosidyl)-tetraphosphatase: nudt2.
  XTP => Xanthosine 5'-phosphate. XTP + H2O <=> Xanthosine 5'-phosphate + Diphosphate (R02720, EC 3.6.1.66). Catalysed by XTP/dITP diphosphohydrolase: itpa.
  dIDP <=> dITP. ATP + dIDP <=> ADP + dITP (R03530, EC 2.7.4.6). Catalysed by nucleoside-diphosphate kinase: nme2a, nme4, 121705386, nme3, nme6, nme7; adenylate/nucleoside-diphosphate kinase: ak9.
  dITP => 2'-Deoxyinosine 5'-phosphate. dITP + H2O <=> 2'-Deoxyinosine 5'-phosphate + Diphosphate (R03531, EC 3.6.1.66). Catalysed by XTP/dITP diphosphohydrolase: itpa.
  dIDP => 2'-Deoxyinosine 5'-phosphate. dIDP + H2O <=> 2'-Deoxyinosine 5'-phosphate + Orthophosphate (R10235, EC 3.6.1.64). Catalysed by U8 snoRNA-decapping enzyme: zgc:103759.
  Sulfate => Adenylyl sulfate. ATP + Sulfate <=> Diphosphate + Adenylyl sulfate (R00529, EC 2.7.7.4). Catalysed by 3'-phosphoadenosine 5'-phosphosulfate synthase: 121685618, papss2b (121700048), papss1 (121705592).
  Adenylyl sulfate => 3'-Phosphoadenylyl sulfate. ATP + Adenylyl sulfate <=> ADP + 3'-Phosphoadenylyl sulfate (R00509, EC 2.7.1.25). Catalysed by 3'-phosphoadenosine 5'-phosphosulfate synthase: 121685618, papss2b, papss1.

This pathway is Purine metabolism - Alosa sapidissima (American shad).
KEGG pathway asad00230
Class: Metabolism > Nucleotide metabolism

Modules complete in this genome
  Adenine ribonucleotide biosynthesis, IMP => ADP,ATP (M00049)
  Guanine ribonucleotide biosynthesis, IMP => GDP,GTP (M00050)
  Deoxyribonucleotide biosynthesis, ADP/GDP/CDP/UDP => dATP/dGTP/dCTP/dUTP (M00053)
  PRPP biosynthesis, ribose-5P => PRPP (M00005)
  Purine degradation, xanthine => urea (M00546)
  Guanine ribonucleotide degradation, GMP => Urate (M00959)
  Adenine ribonucleotide degradation, AMP => Urate (M00958)
